# Biosynthesis of various plant secondary metabolites - Rickettsia asiatica
KEGG pathway ras00999
Organism: Rickettsia asiatica (Prokaryotes > Bacteria > Alphaproteobacteria > Rickettsia)
The steps and any description are KEGG's general ones. This genome's genes are matched to them by orthology.
Class: Metabolism > Biosynthesis of other secondary metabolites

## Reactions
  L-Methionine => S-Adenosyl-L-methionine. Orthophosphate + Diphosphate + S-Adenosyl-L-methionine <=> ATP + L-Methionine + H2O (R00177, EC 2.5.1.6). Catalysed by S-adenosylmethionine synthetase: metK (RAS_13420).
  cis-beta-D-Glucosyl-2-hydroxycinnamate => cis-2-Hydroxycinnamate. cis-beta-D-Glucosyl-2-hydroxycinnamate + H2O <=> cis-2-Hydroxycinnamate + D-Glucose (R04998, EC 3.2.1.21). Catalysed by beta-glucosidase: RAS_12290.
